Pathway: Pinene, camphor and geraniol degradation - Pseudoalteromonas piratica
KEGG pathway pseo00907
Organism: Pseudoalteromonas piratica (Prokaryotes > Bacteria > other Gammaproteobacteria > Pseudoalteromonas)
Genes are placed on KEGG's reference pathway by orthology. The organism may not use every step.
Class: Metabolism > Metabolism of terpenoids and polyketides

Reactions
* Geraniol => Geranial. Geraniol + NADP+ <=> Geranial + NADPH + H+ (R03581, EC 1.1.1.183). Catalysed by alcohol/geraniol dehydrogenase (NADP+): OM33_19970.
* 3-Hydroxy-3-(4-methylpent-3-en-1-yl)glutaryl-CoA => 7-Methyl-3-oxo-6-octenoyl-CoA. 3-Hydroxy-3-(4-methylpent-3-en-1-yl)glutaryl-CoA <=> 7-Methyl-3-oxo-6-octenoyl-CoA + Acetate (R08090, EC 4.1.3.4). Catalysed by hydroxymethylglutaryl-CoA lyase: OM33_10690.
* 7-Methyl-3-oxo-6-octenoyl-CoA => 5-Methylhex-4-enoyl-CoA. 7-Methyl-3-oxo-6-octenoyl-CoA + CoA <=> 5-Methylhex-4-enoyl-CoA + Acetyl-CoA (R08091, EC 2.3.1.16). Catalysed by acetyl-CoA acyltransferase: fadA (OM33_03275), OM33_07310.
* (2E)-5-Methylhexa-2,4-dienoyl-CoA => 3-Hydroxy-5-methylhex-4-enoyl-CoA. (2E)-5-Methylhexa-2,4-dienoyl-CoA + H2O <=> 3-Hydroxy-5-methylhex-4-enoyl-CoA (R08093, EC 4.2.1.17). Catalysed by 3-hydroxyacyl-CoA dehydrogenase / enoyl-CoA hydratase / 3-hydroxybutyryl-CoA epimerase: fadJ (OM33_07315); 3-hydroxyacyl-CoA dehydrogenase / enoyl-CoA hydratase / 3-hydroxybutyryl-CoA epimerase / enoyl-CoA isomerase: fadB (OM33_03280).
* 3-Hydroxy-5-methylhex-4-enoyl-CoA => 5-Methyl-3-oxo-4-hexenoyl-CoA. 3-Hydroxy-5-methylhex-4-enoyl-CoA + NAD+ <=> 5-Methyl-3-oxo-4-hexenoyl-CoA + NADH + H+ (R08094, EC 1.1.1.35). Catalysed by 3-hydroxyacyl-CoA dehydrogenase / enoyl-CoA hydratase / 3-hydroxybutyryl-CoA epimerase: fadJ; 3-hydroxyacyl-CoA dehydrogenase / enoyl-CoA hydratase / 3-hydroxybutyryl-CoA epimerase / enoyl-CoA isomerase: fadB.
* 5-Methyl-3-oxo-4-hexenoyl-CoA => 3-Methylcrotonyl-CoA. 5-Methyl-3-oxo-4-hexenoyl-CoA + CoA <=> 3-Methylcrotonyl-CoA + Acetyl-CoA (R08095, EC 2.3.1.16). Catalysed by acetyl-CoA acyltransferase: fadA, OM33_07310.
* cis-2-Methyl-5-isopropylhexa-2,5-dienoyl-CoA => 3-Hydroxy-2,6-dimethyl-5-methylene-heptanoyl-CoA. cis-2-Methyl-5-isopropylhexa-2,5-dienoyl-CoA + H2O <=> 3-Hydroxy-2,6-dimethyl-5-methylene-heptanoyl-CoA (R06411, EC 4.2.1.17). Catalysed by 3-hydroxyacyl-CoA dehydrogenase / enoyl-CoA hydratase / 3-hydroxybutyryl-CoA epimerase: fadJ; 3-hydroxyacyl-CoA dehydrogenase / enoyl-CoA hydratase / 3-hydroxybutyryl-CoA epimerase / enoyl-CoA isomerase: fadB.
* trans-2-Methyl-5-isopropylhexa-2,5-dienoyl-CoA => 3-Hydroxy-2,6-dimethyl-5-methylene-heptanoyl-CoA. trans-2-Methyl-5-isopropylhexa-2,5-dienoyl-CoA + H2O <=> 3-Hydroxy-2,6-dimethyl-5-methylene-heptanoyl-CoA (R06412, EC 4.2.1.17). Catalysed by 3-hydroxyacyl-CoA dehydrogenase / enoyl-CoA hydratase / 3-hydroxybutyryl-CoA epimerase: fadJ; 3-hydroxyacyl-CoA dehydrogenase / enoyl-CoA hydratase / 3-hydroxybutyryl-CoA epimerase / enoyl-CoA isomerase: fadB.
* Nerol => cis-Citral. Nerol + NADP+ <=> cis-Citral + NADPH + H+ (R08083, EC 1.1.1.183). Catalysed by alcohol/geraniol dehydrogenase (NADP+): OM33_19970.
